EMBL GEMs Sulfurospirillum arcachonense DSM 9755: Pyruvate metabolism
Organism: Sulfurospirillum arcachonense DSM 9755
7 reactions and 6 genes.
The model file names no subsystems; reactions are grouped by the subsystem or pathway that their identifiers have in BiGG, VMH, KEGG or MetaCyc, so a group may be only a fragment of its pathway.

1. Acetate kinase (ACKr), EC 2.7.2.15
   Acetate + ATP <-> Acetyl phosphate + ADP  (cytosol)
   Genes: WP_024954132.1 or WP_037940366.1

2. Phosphotransacetylase (PTAr), EC 2.3.1.8
   Acetyl-CoA + Phosphate <-> Acetyl phosphate + CoA  (cytosol)
   Genes: WP_024954638.1

3. Acetyl-CoA synthetase (ACS), EC 6.2.1.1
   Acetate + ATP + CoA -> Acetyl-CoA + AMP + Diphosphate  (cytosol)
   Genes: WP_024953629.1

4. Aldose reductase (acetol) (ALR3)
   Acetol + H+ + NADPH -> (S)-Propane-1,2-diol + NADP+  (cytosol)

5. Lactate racemase (LacR), EC 5.1.2.1
   L-Lactate <-> D-Lactate  (cytosol)

6. Alcohol dehydrogenase  reverse rxn  acetaldehyde   ethanol (ALCD2ir), EC 1.1.1.71
   Acetaldehyde + H+ + NADH -> Ethanol + NAD+  (cytosol)
   Genes: WP_024954524.1

7. Alcohol dehydrogenase (ethanol) (ALCD2x), EC 1.1.1.71
   Ethanol + NAD+ <-> Acetaldehyde + H+ + NADH  (cytosol)
   Genes: WP_024954524.1 or WP_084607306.1

Genes: WP_024954132.1, WP_037940366.1, WP_024953629.1, WP_024954524.1, WP_084607306.1, WP_024954638.1